Glycine biosynthesis in Halanaerobium kushneri

Class: Amino-acid biosynthesis. Proteins placed by automatic annotation (unreviewed entries).

Sub-pathway: glycine from L-serine
Step 1 of 1: glycine hydroxymethyltransferase (EC 2.1.2.1). Genes: glyA (SAMN05421834_10680, A0A1N6U8S8)
  (6R)-5,10-methylene-5,6,7,8-tetrahydrofolate + glycine + H2O = (6S)-5,6,7,8-tetrahydrofolate + L-serine [RHEA:15481]
